MapMan bin: Cell division > mitochondrion/peroxisome binary fission > peroxisome fission
Species: Solanum tuberosum
Database: MapMan bin assignment (Mercator4 v7, UniTato)
Identifier: 12.6.6
Parent bin: Cell division > mitochondrion/peroxisome binary fission
Child terms with annotated genes: Cell division > mitochondrion/peroxisome binary fission > peroxisome fission > peroxisomal fission factor *(PEX11a) (1); Cell division > mitochondrion/peroxisome binary fission > peroxisome fission > peroxisomal fission factor *(PEX11b) (1); Cell division > mitochondrion/peroxisome binary fission > peroxisome fission > peroxisomal fission factor *(PEX11c/d/e) (2); Cell division > mitochondrion/peroxisome binary fission > peroxisome fission > regulatory protein *(FHA3) (1)

Cell division > mitochondrion/peroxisome binary fission > peroxisome fission > peroxisomal fission factor *(PEX11a) (1):
- Soltu.DM.04G034950

Cell division > mitochondrion/peroxisome binary fission > peroxisome fission > peroxisomal fission factor *(PEX11b) (1):
- Soltu.DM.03G014990

Cell division > mitochondrion/peroxisome binary fission > peroxisome fission > peroxisomal fission factor *(PEX11c/d/e) (2):
- Soltu.DM.01G032470
- Soltu.DM.10G007000

Cell division > mitochondrion/peroxisome binary fission > peroxisome fission > regulatory protein *(FHA3) (1):
- Soltu.DM.08G024720
